Organism: Arenimonas donghaensis DSM 18148 = HO3-R19. Proteins placed by automatic annotation (unreviewed entries).

Member: long-chain-acyl-CoA dehydrogenase (EC 1.3.8.8); medium-chain acyl-CoA dehydrogenase (EC 1.3.8.7). Genes: fadE (N788_02920, A0A087MI73)
  a long-chain 2,3-saturated fatty acyl-CoA + oxidized [electron-transfer flavoprotein] + H(+) = a long-chain (2E)-enoyl-CoA + reduced [electron-transfer flavoprotein] [RHEA:17721]
  a medium-chain 2,3-saturated fatty acyl-CoA + oxidized [electron-transfer flavoprotein] + H(+) = a medium-chain (2E)-enoyl-CoA + reduced [electron-transfer flavoprotein] [RHEA:14477]
Member: 3-hydroxyacyl-CoA dehydrogenase (EC 1.1.1.35). Genes: N788_13545 (A0A087MHI7), N788_01835 (A0A087MM35)
  a (3S)-3-hydroxyacyl-CoA + NAD(+) = a 3-oxoacyl-CoA + NADH + H(+) [RHEA:22432]

Pathway: fatty acid beta-oxidation (lipid metabolism) in Arenimonas donghaensis DSM 18148 = HO3-R19.
